Organism: Faecalibacterium prausnitzii A2165, genome GCF_002734145.1 (Clostridia); 3 of 6 orthologous groups of one pathway present.

- PpsA, Phosphoenolpyruvate synthase/pyruvate phosphate dikinase (COG0574; EC 2.7.9.1;EC 2.7.9.2): CG447_RS07670 (WP_005930157.1, 888 aa)
  pyruvate + phosphate + ATP = phosphoenolpyruvate + AMP + diphosphate + H(+); pyruvate + ATP + H2O = phosphoenolpyruvate + AMP + phosphate + 2 H(+)
- PckA, Phosphoenolpyruvate carboxykinase, ATP-dependent (COG1866; EC 4.1.1.49): CG447_RS09325 (WP_005934816.1, 534 aa)
  oxaloacetate + ATP = phosphoenolpyruvate + ADP + CO2
- FbpC, Fructose-1,6-bisphosphatase (COG3855; EC 3.1.3.11): CG447_RS14695 (WP_035395016.1, 668 aa)
  beta-D-fructose 1,6-bisphosphate + H2O = beta-D-fructose 6-phosphate + phosphate
Not found in this genome: PckG (COG1274), Fbp (COG0158), SuhB (COG0483)

Pathway or system: Gluconeogenesis.
